Organism: Afipia carboxidovorans OM5. Proteins placed by automatic annotation (unreviewed entries).

Sub-pathway: GMP from guanine
Step 1 of 1: hypoxanthine phosphoribosyltransferase (EC 2.4.2.8); xanthine phosphoribosyltransferase (EC 2.4.2.22). Genes: gpt (OCA5_c24830, B6JHX3)
  GMP + diphosphate = guanine + 5-phospho-alpha-D-ribose 1-diphosphate [RHEA:25424]
  IMP + diphosphate = hypoxanthine + 5-phospho-alpha-D-ribose 1-diphosphate [RHEA:17973]
  XMP + diphosphate = xanthine + 5-phospho-alpha-D-ribose 1-diphosphate [RHEA:10800]

Pathway: GMP biosynthesis via salvage pathway (purine metabolism) in Afipia carboxidovorans OM5.
